Pathway: Aminoacyl-tRNA biosynthesis - Pediococcus damnosus
KEGG pathway pdm00970
Organism: Pediococcus damnosus (Prokaryotes > Bacteria > Bacilli > Pediococcus)
Projected from a reference pathway through KEGG orthologs, so not all of it need apply to this organism.
Only part of this genome's gene assignments is listed here.
Class: Genetic Information Processing > Translation

## Reactions
* L-Cysteine => L-Cysteinyl-tRNA(Cys). ATP + L-Cysteine + tRNA(Cys) <=> AMP + Diphosphate + L-Cysteinyl-tRNA(Cys) (R03650, EC 6.1.1.16). Catalysed by cysteinyl-tRNA synthetase: ADU72_1561.
* Glycine => Glycyl-tRNA(Gly). ATP + Glycine + tRNA(Gly) <=> AMP + Diphosphate + Glycyl-tRNA(Gly) (R03654, EC 6.1.1.14). Catalysed by glycyl-tRNA synthetase beta chain: ADU72_2171.
* L-Isoleucine => L-Isoleucyl-tRNA(Ile). ATP + L-Isoleucine + tRNA(Ile) <=> AMP + Diphosphate + L-Isoleucyl-tRNA(Ile) (R03656, EC 6.1.1.5). Catalysed by isoleucyl-tRNA synthetase: ADU72_0311.

## Other genes on the map
* ADU72_2254: tRNA-Arg [K14219]
* ADU72_2243: tRNA-Asp [K14221]
* ADU72_2237: tRNA-Cys [K14222]
* ADU72_2281: tRNA-Glu [K14224]
* ADU72_2259: tRNA-Lys [K14229]
* ADU72_2242: tRNA-Phe [K14231]
* ADU72_2253: tRNA-Pro [K14232]
* ADU72_2276: tRNA-Tyr [K14236]
